Organism: Algibacter pectinivorans. Proteins placed by automatic annotation (unreviewed entries).

Sub-pathway: L-homocysteine from S-adenosyl-L-homocysteine
Step 1 of 1: adenosylhomocysteinase (EC 3.13.2.1). Genes: ahcY (SAMN04487987_101402, A0A1I1MNC2)
  S-adenosyl-L-homocysteine + H2O = L-homocysteine + adenosine [RHEA:21708]

Pathway: L-homocysteine biosynthesis (amino-acid biosynthesis) in Algibacter pectinivorans.
